# Mitophagy - animal - Alligator sinensis (Chinese alligator)
KEGG pathway asn04137
Organism: Alligator sinensis (Chinese alligator) (Eukaryotes > Animals > Reptiles > Crocodylia)
The steps and any description are KEGG's general ones. This genome's genes are matched to them by orthology.
Class: Cellular Processes > Transport and catabolism

Interactions and regulation (reference wiring, genes placed by orthology)
- AMFR activates the complex of UBA52 group (UBA52, RPS27A, UBB, UBC) + MFN1 group (MFN1, MFN2, RHOT1, RHOT2, FKBP8, TOMM70) by ubiquitination.
- SMURF1/SMURF2 activates the complex of UBA52 group + MFN1 group by ubiquitination.
- TRAF2 activates the complex of UBA52 group + MFN1 group by ubiquitination.
- MARCHF5 activates the complex of UBA52 group + MFN1 group by ubiquitination.
- AMBRA1 activates PINK1 and HUWE1.
- PINK1 activates BCL2L1 by phosphorylation.
- BCL2L1 inhibits PGAM5.
- PGAM5 inhibits FUNDC1 by dephosphorylation.
- FUNDC1 binds GABARAPL2 group (GABARAPL2, GABARAPL1, GABARAP, MAP1LC3C, MAP1LC3A, MAP1LC3B, 102377513 [MAP1LC], 102388014 [MAP1LC]).
- HUWE1 activates the complex of UBA52 group + MFN1 group by ubiquitination.
- The complex of PINK1 + TOMM40L/TOMM40 + TOMM70 + TOMM20 + TOMM7 activates SIAH1, ARIH1 and BECN1.
- The complex of PINK1 + TOMM40L/TOMM40 + TOMM70 + TOMM20 + TOMM7 activates PRKN by phosphorylation.
- ARIH1 activates the complex of UBA52 group + MFN1 group by ubiquitination.
- SIAH1 activates the complex of UBA52 group + MFN1 group by ubiquitination.
- PRKN activates the complex of UBA52 group + MFN1 group by ubiquitination.
- PRKN inhibits MFN2.
- MFN2 binds OPA1.
- MUL1 activates the complex of UBA52 group + MFN1 group by ubiquitination.
- TBK1 activates SQSTM1, CALCOCO2 and 102372550 [OPTN] by phosphorylation.
- CALCOCO2 binds GABARAPL2 group.
- SQSTM1 binds GABARAPL2 group.
- 102372550 [OPTN] binds GABARAPL2 group.
- USP8 activates PRKN.
- USP15 inhibits MFN1 group.
- MFN1 group binds TAX1BP1, SQSTM1, CALCOCO2, 102372550 [OPTN] and NBR1.
- TAX1BP1 binds GABARAPL2 group.
- NBR1 binds GABARAPL2 group.
- USP30 inhibits MFN1 group.
- CSNK2A2 group (CSNK2A2, CSNK2A1, CSNK2B, 102373194 [CSNK2A]) inhibits FUNDC1 by phosphorylation.
- SRC inhibits FUNDC1 by phosphorylation.
- ULK1 activates FUNDC1, BNIP3 and BNIP3L by phosphorylation.
- BNIP3L binds GABARAPL2 group.
- BNIP3 binds GABARAPL2 group.
- EIF2AK3 phosphorylates EIF2S1.
- EIF2S1 activates ATF4.
- ATF4 induces expression of PRKN.
- HRAS group (HRAS, KRAS, NRAS, MRAS, RRAS2, RRAS, 112547860 [KRAS]) indirectly activates HIF1A.
- HIF1A induces expression of BNIP3 and BNIP3L.
- MAPK9/MAPK8/102374542 [JNK] activates JUN by phosphorylation.
- E2F1 induces expression of BNIP3.
- RELA represses expression of BNIP3.
- BCL2L13 binds GABARAPL2 group.
- FKBP8 binds GABARAPL2 group.
- MUL1 binds GABARAPL2 group.
- SAMM50 binds GABARAPL2 group.
- PHB2 binds GABARAPL2 group.
- NLRX1 binds GABARAPL2 group.
- MTX2/MTX3/MTX1 binds GABARAPL2 group.
- FOXO3 activates CITED2.
- CITED2 represses expression of BNIP3L.
- SP1 induces expression of BNIP3L.
- TP53 induces expression of BNIP3L.
- RABGEF1 activates RAB5A/RAB5B/RAB5C.
- The complex of MON1A/102388478 [MON1] + CCZ1 activates RAB7A/RAB7B.
- PRKN indirectly activates MITF, TFEB and 102373591 [TFE3].
- FIS1 activates TBC1D15/TBC1D17.
- TBC1D15/TBC1D17 activates RAB7A/RAB7B.

Genes
- HRAS (102380807): GTPase HRas [K02833]
- UBA52 (102386101): ubiquitin-60S ribosomal protein L40 [K02927]
- RPS27A (102380888): ubiquitin-40S ribosomal protein S27a [K02977]
- CSNK2A2 (102368777): casein kinase II subunit alpha' isoform X1 [K03097; EC 2.7.11.1]
- CSNK2A1 (102372323): casein kinase II subunit alpha isoform X1 [K03097; EC 2.7.11.1]
- 102373194: casein kinase II subunit alpha-like isoform X1 [K03097; EC 2.7.11.1]
- CSNK2B (102375998): casein kinase II subunit beta [K03115]
- TRAF2 (102384689): TNF receptor-associated factor 2 isoform X1 [K03173; EC 2.3.2.27]
- EIF2S1 (102374223): eukaryotic translation initiation factor 2 subunit 1 [K03237]
- ATF4 (102369745): cyclic AMP-dependent transcription factor ATF-4 isoform X1 [K04374]
- 102374542: mitogen-activated protein kinase 10 isoform X6 [K04440; EC 2.7.11.24]
- MAPK9 (102376040): mitogen-activated protein kinase 9 isoform X2 [K04440; EC 2.7.11.24]
- MAPK8 (102376154): mitogen-activated protein kinase 8 isoform X1 [K04440; EC 2.7.11.24]
- JUN (102374896): transcription factor AP-1 [K04448]
- TP53 (102376594): cellular tumor antigen p53 isoform X2 [K04451]
- SIAH1 (102370192): E3 ubiquitin-protein ligase SIAH1 isoform X1 [K04506; EC 2.3.2.27]
- PRKN (102381887): E3 ubiquitin-protein ligase parkin [K04556; EC 2.3.2.31]
- BCL2L1 (102370658): bcl-2-like protein 1 [K04570]
- SMURF1 (102371977): E3 ubiquitin-protein ligase SMURF1 [K04678; EC 2.3.2.26]
- SMURF2 (102387152): E3 ubiquitin-protein ligase SMURF2 [K04678; EC 2.3.2.26]
- SP1 (102370562): transcription factor Sp1 [K04684]
- RELA (102377458): transcription factor p65 [K04735]
- TBK1 (102383892): serine/threonine-protein kinase TBK1 isoform X2 [K05410; EC 2.7.11.10]
- PINK1 (106723111): serine/threonine-protein kinase PINK1, mitochondrial [K05688; EC 2.7.11.1]
- SRC (102371874): proto-oncogene tyrosine-protein kinase Src isoform X1 [K05704; EC 2.7.10.2]
- MFN2 (102374370): mitofusin-2 isoform X1 [K06030; EC 3.6.5.-]
- SAMM50 (102378454): sorting and assembly machinery component 50 homolog isoform X2 [K07277]
- KRAS (102373235): GTPase KRas [K07827]
- 112547860: GTPase HRas-like [K07827]
- NRAS (102382019): GTPase NRas [K07828]
- RRAS2 (102371276): ras-related protein R-Ras2 isoform X1 [K07830]
- RRAS (102381265): ras-related protein R-Ras isoform X2 [K07830]
- MRAS (102376534): ras-related protein M-Ras isoform X1 [K07831]
- RHOT1 (102368254): mitochondrial Rho GTPase 1 isoform X3 [K07870; EC 3.6.5.-]
- RHOT2 (102376912): mitochondrial Rho GTPase 2 [K07871; EC 3.6.5.-]
- RAB5A (102388201): ras-related protein Rab-5A [K07887]
- RAB5B (102387725): ras-related protein Rab-5B [K07888]
- RAB5C (102377004): ras-related protein Rab-5C [K07889]
- RAB7A (102379751): ras-related protein Rab-7a [K07897; EC 3.6.5.2]
- RAB7B (102374402): ras-related protein Rab-7b [K07898]
- HIF1A (102386418): hypoxia-inducible factor 1-alpha [K08268]
- BECN1 (102382555): beclin-1 isoform X1 [K08334]
- GABARAPL2 (102367983): gamma-aminobutyric acid receptor-associated protein-like 2 [K08341]
- GABARAPL1 (102382529): gamma-aminobutyric acid receptor-associated protein-like 1 [K08341]
- GABARAP (102385155): gamma-aminobutyric acid receptor-associated protein [K08341]
- UBC (102379150): polyubiquitin-C [K08770]
- UBB (102388213): polyubiquitin-B [K08770]
- EIF2AK3 (102370127): eukaryotic translation initiation factor 2-alpha kinase 3 isoform X1 [K08860; EC 2.7.11.1]
- 102373591: LOW QUALITY PROTEIN: transcription factor E3 [K09105]
- FOXO3 (102373584): forkhead box protein O3 [K09408]
- MITF (102383188): microphthalmia-associated transcription factor isoform X1 [K09455]
- FKBP8 (102376714): peptidyl-prolyl cis-trans isomerase FKBP8 [K09574; EC 5.2.1.8]
- MAP1LC3C (102369726): microtubule-associated proteins 1A/1B light chain 3C [K10435]
- 102377513: microtubule-associated proteins 1A/1B light chain 3C-like [K10435]
- MAP1LC3A (102377782): microtubule-associated proteins 1A/1B light chain 3A [K10435]
- MAP1LC3B (102381056): microtubule-associated proteins 1A/1B light chain 3B isoform X1 [K10435]
- 102388014: microtubule-associated proteins 1A/1B light chain 3C-like [K10435]
- HUWE1 (102368065): LOW QUALITY PROTEIN: E3 ubiquitin-protein ligase HUWE1 [K10592; EC 2.3.2.26]
- AMFR (102386411): E3 ubiquitin-protein ligase AMFR isoform X2 [K10636; EC 2.3.2.36]
- MARCHF5 (102372485): E3 ubiquitin-protein ligase MARCH5 isoform X2 [K10660; EC 2.3.2.27]
- TOMM40L (102378022): mitochondrial import receptor subunit TOM40B [K11518]
- TOMM40 (102385489): mitochondrial import receptor subunit TOM40 homolog [K11518]
- USP8 (102368382): ubiquitin carboxyl-terminal hydrolase 8 isoform X1 [K11839; EC 3.4.19.12]
- USP30 (102368479): ubiquitin carboxyl-terminal hydrolase 30 [K11851; EC 3.4.19.12]
- ARIH1 (102368583): E3 ubiquitin-protein ligase ARIH1 [K11968; EC 2.3.2.31]
- NLRX1 (102385848): NLR family member X1 [K12653]
- VCP (102369218): transitional endoplasmic reticulum ATPase [K13525]
- SQSTM1 (102373404): sequestosome-1 isoform X2 [K14381]
- BNIP3 (102379746): BCL2/adenovirus E1B 19 kDa protein-interacting protein 3 [K15464]
- BNIP3L (102386525): BCL2/adenovirus E1B 19 kDa protein-interacting protein 3-like [K15465]
- BCL2L13 (102376441): Bcl-2-like protein 13 [K15485]
- TFEB (102369212): transcription factor EB isoform X1 [K15590]
- PGAM5 (102387110): serine/threonine-protein phosphatase PGAM5, mitochondrial [K15637; EC 3.1.3.16]
- MUL1 (102373001): mitochondrial ubiquitin ligase activator of NFKB 1 [K15688; EC 2.3.2.27]
- OPA1 (102386033): dynamin-like 120 kDa protein, mitochondrial isoform X1 [K17079; EC 3.6.5.5]
- PHB2 (102374115): prohibitin-2 [K17081]
- E2F1 (102379028): transcription factor E2F1 [K17454]
- TOMM70 (102368418): mitochondrial import receptor subunit TOM70 [K17768]
- TOMM20 (102378503): mitochondrial import receptor subunit TOM20 homolog isoform X1 [K17770]
- TOMM7 (102377586): mitochondrial import receptor subunit TOM7 homolog [K17771]
- MTX2 (102368428): metaxin-2 isoform X1 [K17776]
- MTX3 (102380400): metaxin-3 isoform X1 [K17776]
- MTX1 (102388037): metaxin-1 [K17776]
- ATG9A (102370017): autophagy-related protein 9A [K17907]
- FIS1 (102378187): mitochondrial fission 1 protein [K17969]
- AMBRA1 (102372892): activating molecule in BECN1-regulated autophagy protein 1 isoform X1 [K17985]
- FUNDC1 (102375581): FUN14 domain-containing protein 1 [K17986]
- NBR1 (102379912): next to BRCA1 gene 1 protein isoform X1 [K17987]
- TBC1D17 (102387728): TBC1 domain family member 17 isoform X6 [K19945]
- 102372550: optineurin-like isoform X1 [K19946]
- RABGEF1 (102380351): rab5 GDP/GTP exchange factor isoform X3 [K20131]
- TBC1D15 (102376547): LOW QUALITY PROTEIN: TBC1 domain family member 15 [K20168]
- MON1A (102373320): vacuolar fusion protein MON1 homolog A isoform X1 [K20195]
- 102388478: vacuolar fusion protein MON1 homolog B [K20195]
- USP15 (102371634): ubiquitin carboxyl-terminal hydrolase 15 isoform X1 [K21343; EC 3.4.19.12]
- TAX1BP1 (102387448): tax1-binding protein 1 [K21347]
- CALCOCO2 (102368522): calcium-binding and coiled-coil domain-containing protein 2 isoform X1 [K21348]
- MFN1 (102386983): mitofusin-1 isoform X1 [K21356; EC 3.6.5.-]
- ULK1 (102372779): LOW QUALITY PROTEIN: serine/threonine-protein kinase ULK1 [K21357; EC 2.7.11.1]
- CITED2 (102373133): Cbp/p300-interacting transactivator 2 [K21361]
- CCZ1 (102368222): vacuolar fusion protein CCZ1 homolog [K27045]
